A KEGG organism pathway
Organism: Myroides sp. A21 (Prokaryotes > Bacteria > Bacteroidota > Myroides)
Genes are placed on KEGG's reference pathway by orthology. The organism may not use every step.

Reaction sequence 1 (genes listed for only part of it)
1) Acetyl-CoA <=> Acetoacetyl-CoA. 2 Acetyl-CoA <=> CoA + Acetoacetyl-CoA (R00238, EC 2.3.1.9). Catalysed by acetyl-CoA C-acetyltransferase: MYRA21_0277.
2) Acetoacetyl-CoA + Acetyl-CoA => (S)-3-Hydroxy-3-methylglutaryl-CoA. (S)-3-Hydroxy-3-methylglutaryl-CoA + CoA <=> Acetyl-CoA + H2O + Acetoacetyl-CoA (R01978, EC 2.3.3.10). Catalysed by hydroxymethylglutaryl-CoA synthase: pksG (MYRA21_2513).
3) (S)-3-Hydroxy-3-methylglutaryl-CoA => Acetoacetate + Acetyl-CoA. (S)-3-Hydroxy-3-methylglutaryl-CoA <=> Acetyl-CoA + Acetoacetate (R01360, EC 4.1.3.4). Catalysed by hydroxymethylglutaryl-CoA lyase: MYRA21_3698.
4) Acetoacetate <=> (R)-3-Hydroxybutanoate. Reaction R01361. No gene is listed for this step.
5) From the product of step 3: Acetoacetate => Acetone. Reaction R01366. No gene is listed for this step.

Further reactions
* Succinate semialdehyde => Succinate. Succinate semialdehyde + NAD+ + H2O <=> Succinate + NADH + H+ (R00713, EC 1.2.1.16). Catalysed by succinate-semialdehyde dehydrogenase / glutarate-semialdehyde dehydrogenase: MYRA21_1299, MYRA21_3799.
* Succinate semialdehyde => Succinate. Succinate semialdehyde + NADP+ + H2O <=> Succinate + NADPH + H+ (R00714, EC 1.2.1.16, 1.2.1.79). Catalysed by succinate-semialdehyde dehydrogenase / glutarate-semialdehyde dehydrogenase: MYRA21_1299, MYRA21_3799.
* Acetoacetate <=> Acetoacetyl-CoA. Succinyl-CoA + Acetoacetate <=> Succinate + Acetoacetyl-CoA (R00410, EC 2.8.3.5). Catalysed by 3-oxoacid CoA-transferase subunit A: scoA (MYRA21_1269); 3-oxoacid CoA-transferase subunit B: scoB (MYRA21_1270).
* Succinate <=> Fumarate. Quinone + Succinate <=> Hydroquinone + Fumarate (R02164, EC 1.3.5.1). Catalysed by succinate dehydrogenase iron-sulfur subunit: MYRA21_3674; succinate dehydrogenase cytochrome b subunit: MYRA21_0982, MYRA21_3676.
* Pyruvate => (S)-2-Acetolactate. (S)-2-Acetolactate + CO2 <=> 2 Pyruvate (R00226, EC 2.2.1.6). Catalysed by acetolactate synthase I/II/III large subunit: ilvB (MYRA21_3574); acetolactate synthase I/III small subunit: ilvH (MYRA21_3573).
* (R)-Acetoin <=> (R,R)-Butane-2,3-diol. (R,R)-Butane-2,3-diol + NAD+ <=> (R)-Acetoin + NADH + H+ (R02946, EC 1.1.1.4). Catalysed by (R,R)-butanediol dehydrogenase / meso-butanediol dehydrogenase / diacetyl reductase: MYRA21_0034.
* Diacetyl => (R)-Acetoin. (R)-Acetoin + NAD+ <=> Diacetyl + NADH + H+ (R02855, EC 1.1.1.303). Catalysed by (R,R)-butanediol dehydrogenase / meso-butanediol dehydrogenase / diacetyl reductase: MYRA21_0034.
* Crotonoyl-CoA <=> (S)-3-Hydroxybutanoyl-CoA. (S)-3-Hydroxybutanoyl-CoA <=> Crotonoyl-CoA + H2O (R03026, EC 4.2.1.150). Catalysed by short-chain-enoyl-CoA hydratase: MYRA21_0950.
* (S)-3-Hydroxybutanoyl-CoA <=> Acetoacetyl-CoA. (S)-3-Hydroxybutanoyl-CoA + NAD+ <=> Acetoacetyl-CoA + NADH + H+ (R01975, EC 1.1.1.35). Catalysed by 3-hydroxyacyl-CoA dehydrogenase: fadN (MYRA21_2625).
* (S)-3-Hydroxybutanoyl-CoA <=> Acetoacetyl-CoA. (S)-3-Hydroxybutanoyl-CoA + NADP+ <=> Acetoacetyl-CoA + NADPH + H+ (R01976, EC 1.1.1.157). Catalysed by 3-hydroxybutyryl-CoA dehydrogenase: MYRA21_3217.
* Succinyl-CoA <=> Succinate. Succinyl-CoA + Acetate <=> Acetyl-CoA + Succinate (R10343, EC 2.8.3.18). Catalysed by succinyl-CoA:acetate CoA-transferase: MYRA21_2744.
* meso-2,3-Butanediol <=> (S)-Acetoin. meso-2,3-Butanediol + NAD+ <=> (S)-Acetoin + NADH + H+ (R10504, EC 1.1.1.-). Catalysed by (R,R)-butanediol dehydrogenase / meso-butanediol dehydrogenase / diacetyl reductase: MYRA21_0034.

Other genes on the map
* MYRA21_0219: putative paraquat-inducible protein
* frdA (MYRA21_0981): succinate dehydrogenase subunit
* MYRA21_3675: succinate dehydrogenase subunit
* frdB (MYRA21_0980): succinate dehydrogenase subunit

Name of this pathway: Butanoate metabolism - Myroides sp. A21
KEGG pathway myr00650
Class: Metabolism > Carbohydrate metabolism
